ARL6IP4: predicted functional interactions
Reactome functional interaction network. Organism: Homo sapiens.

ARL6IP4 has a predicted functional interaction (classifier score) with CPSF6 (0.91), EFTUD2 (0.93), HNRNPM (0.91), SNRNP70 (0.88), SNRPA (0.92), SREK1 (0.91), ZRANB2 (0.93).